Organism: Triticum urartu

Inferred computationally, by protein orthology, from the curated rice pathway; names of forms and residue numbers follow that pathway's proteins.

Steps (the source gives no order):

Reaction 1: Methylglyoxal formation from amino acetone
aminoacetone [cytosol] + H2O + O2 [cytosol] → NH3 [cytosol] + H2O2 [cytosol] + MGXL [cytosol]
Enzyme or catalyst: LOC125552791 [cytosol], primary methylamine oxidase activity (EC 1.4.3.21)
Where:
  MGXL = methylglyoxal

Reaction 2: Threonine to glycine formation
L-Thr → Gly + CH3CHO
Compartment: cytosol
Enzyme or catalyst: Homologues of Threonine aldolase, L-allo-threonine aldolase activity (EC 4.1.2.49)
Where:
  L-Thr = L-threonine zwitterion
  Gly = glycine zwitterion
  CH3CHO = acetaldehyde
  Homologues of Threonine aldolase = any of LOC125539150, TuG1812G0500005319.01, LOC125511460, LOC125533880

Participating genes (5): LOC125511460, LOC125533880, LOC125539150, LOC125552791, TuG1812G0500005319.01

Pathway: Threonine degradation
Plant Reactome R-TUR-1119271; GO: L-threonine catabolic process (GO:0006567)

Parent pathway: Amino acid catabolism